Chorismate biosynthesis in Nocardioides caeni

Class: Metabolic intermediate biosynthesis. Proteins placed by automatic annotation (unreviewed entries).

Sub-pathway: chorismate from D-erythrose 4-phosphate and phosphoenolpyruvate
Step 1 of 7: 3-deoxy-7-phosphoheptulonate synthase (EC 2.5.1.54). Genes: E9934_02610 (A0A4V4HLK3)
  D-erythrose 4-phosphate + phosphoenolpyruvate + H2O = 7-phospho-2-dehydro-3-deoxy-D-arabino-heptonate + phosphate [RHEA:14717]
Step 2 of 7: 3-dehydroquinate synthase (EC 4.2.3.4). Genes: aroB (E9934_10205, A0A4S8NAI7)
  7-phospho-2-dehydro-3-deoxy-D-arabino-heptonate = 3-dehydroquinate + phosphate [RHEA:21968]
Step 3 of 7: 3-dehydroquinate dehydratase (EC 4.2.1.10). Genes: aroQ (E9934_10200, A0A4S8NE96)
  3-dehydroquinate = 3-dehydroshikimate + H2O [RHEA:21096]
Step 5 of 7: shikimate kinase (EC 2.7.1.71). Genes: aroK (E9934_10210, A0A4S8NB55)
  shikimate + ATP = 3-phosphoshikimate + ADP + H(+) [RHEA:13121]
Step 6 of 7: 3-phosphoshikimate 1-carboxyvinyltransferase (EC 2.5.1.19). Genes: aroA (E9934_01720, A0A4S8NT63)
  3-phosphoshikimate + phosphoenolpyruvate = 5-O-(1-carboxyvinyl)-3-phosphoshikimate + phosphate [RHEA:21256]
Step 7 of 7: chorismate synthase (EC 4.2.3.5). Genes: aroC (E9934_10215, A0A4S8NBQ6)
  5-O-(1-carboxyvinyl)-3-phosphoshikimate = chorismate + phosphate [RHEA:21020]
